A KEGG organism pathway
Organism: Thermotoga maritima MSB8 (Prokaryotes > Bacteria > Thermotogota > Thermotoga)
The steps and any description are KEGG's general ones. This genome's genes are matched to them by orthology.

Genes:
* THMA_1584: UDP-phosphate alpha-N-acetylglucosaminyl 1-phosphate transferase [K02851; EC 2.7.8.33, 2.7.8.35]
* THMA_0824: glycosyltransferase [K02851; EC 2.7.8.33, 2.7.8.35]

The pathway described above: O-Antigen repeat unit biosynthesis - Thermotoga maritima MSB8
KEGG pathway tmw00542
Class: Metabolism > Glycan biosynthesis and metabolism

O-antigen is a repetitive glycan polymer synthesized as the most variable part in the lipopolysaccharide (LPS) biosynthesis (map00541). Structural diversity of O-antigen repeat units results from genetic diversity as summarized here for completely sequenced Escherichia coli genomes, many of which are for pathogenic strains.
